Hedgehog signaling pathway - fly - Drosophila sechellia
KEGG pathway dse04341
Organism: Drosophila sechellia (Eukaryotes > Animals > Insects > Diptera)
Projected from a reference pathway through KEGG orthologs, so not all of it need apply to this organism.
Class: Environmental Information Processing > Signal transduction

[Interactions and regulation (reference wiring, genes placed by orthology)]
  ptc inhibits smo.
  hh binds ihog and boi.
  hh activates ptc by binding.
  ihog binds ptc.
  boi binds ptc.
  Su(fu) binds ci.
  cos binds ci, fu, Pka-C1/Pka-C2, CkIalpha group (CkIalpha, gish, dco, 6614500 [CSNK1A], 6618552 [CSNK1A]) and gskt/sgg.
  gskt/sgg activates ci by phosphorylation.
  CkIalpha group activates ci by phosphorylation.
  Pka-C1/Pka-C2 activates ci by phosphorylation.
  Smurf activates ptc.
  fu inhibits Su(fu).
  fu activates cos and ci by phosphorylation.
  Su(fu) inhibits ci.
  cos binds smo.
  CkIalpha group activates smo by phosphorylation.
  Pka-C1/Pka-C2 activates smo by phosphorylation.
  Gprk2 activates smo by phosphorylation.
  The complex of slmb + Cul6/Cul1 + SkpB group (SkpB, SkpD, SkpF, SkpA, 116800333 [SKP1], 116801228 [SKP1]) + Roc1b/Roc1a ubiquitinates ci.
  ci represses expression of rdx, ptc, dpp and en.
  The complex of Cul3 + rdx ubiquitinates ci.
  ci induces expression of rdx, ptc, dpp and en.

[Genes]
  ptc (6608211): protein patched [K06225]
  smo (6617229): protein smoothened [K06226]
  cos (6607981): kinesin-like protein costa [K06227]
  fu (6614893): serine/threonine-protein kinase fused [K06228; EC 2.7.11.1]
  Pka-C1 (6611839): cAMP-dependent protein kinase catalytic subunit 1 [K04345; EC 2.7.11.11]
  Pka-C2 (6612901): cAMP-dependent protein kinase catalytic subunit 2 isoform X1 [K04345; EC 2.7.11.11]
  6614500: casein kinase I [K08957; EC 2.7.11.1]
  6618552: casein kinase I [K08957; EC 2.7.11.1]
  CkIalpha (6618583): casein kinase I [K08957; EC 2.7.11.1]
  gish (6616912): casein kinase I isoform X8 [K08958; EC 2.7.11.1]
  dco (6612941): discs overgrown protein kinase [K08960; EC 2.7.11.1]
  gskt (6612977): putative glycogen synthase kinase-3 homolog [K03083; EC 2.7.11.26]
  sgg (6620798): cyclin-dependent kinase 11B isoform X1 [K03083; EC 2.7.11.26]
  ci (6620281): transcriptional activator cubitus interruptus isoform X1 [K16799]
  Su(fu) (6606625): suppressor of fused homolog [K06229]
  slmb (6620053): beta-TrCP [K03362]
  Cul6 (6605519): cullin-1 [K03347]
  Cul1 (6608075): cullin homolog 1 [K03347]
  116800333: E3 ubiquitin ligase complex SCF subunit sconC [K03094]
  116801228: S-phase kinase-associated protein 1 [K03094]
  SkpB (6608758): S-phase kinase-associated protein 1 [K03094]
  SkpD (6615063): S-phase kinase-associated protein 1 [K03094]
  SkpF (6615714): S-phase kinase-associated protein 1 [K03094]
  SkpA (6615888): S-phase kinase-associated protein 1 [K03094]
  Roc1b (6610179): RING-box protein 1B [K03868; EC 2.3.2.32]
  Roc1a (6615886): RING-box protein 1A [K03868; EC 2.3.2.32]
  rdx (6606454): protein roadkill isoform X2 [K10523]
  dpp (6613103): protein decapentaplegic isoform X1 [K04662]
  en (6608682): segmentation polarity homeobox protein engrailed [K09319]
  hh (6607540): protein hedgehog [K06224]
  rasp (6610572): protein-cysteine N-palmitoyltransferase Rasp [K24678; EC 2.3.1.-]
  disp (6614042): protein dispatched [K24680]
  ihog (6611469): interference hedgehog [K20244]
  boi (6616153): interference hedgehog isoform X2 [K20245]
  Smurf (6609640): E3 ubiquitin-protein ligase Smurf1 [K04678; EC 2.3.2.26]
  Gprk2 (6612984): G protein-coupled receptor kinase 2 [K08291; EC 2.7.11.16]
  Cul3 (6611346): cullin-3-A isoform X1 [K03869]
